One subsystem of AGORA2 Butyrivibrio crossotus DSM 2876, a genome-scale metabolic model of Butyrivibrio crossotus DSM 2876, version 2.01: 13 reactions and 9 genes.

1. 1-deoxy-D-xylulose 5-phosphate synthase, EC 4.1.3.37
   Glyceraldehyde 3-phosphate + H+ + Pyruvate => CO2 + 1-deoxy-D-xylulose 5-phosphate  (cytosol)
   Genes: 511680.4.1509.peg or 511680.4.695.peg

2. 1-deoxy-D-xylulose reductoisomerase, reversible, EC 1.1.1.267
   1-deoxy-D-xylulose 5-phosphate + H+ + NADPH <=> 2-C-methyl-D-erythritol 4-phosphate + NADP+  (cytosol)
   Genes: 511680.4.peg.184

3. 2-C-methyl-D-erythritol 4-phosphate cytidylyltransferase, EC 2.7.7.60
   2-C-methyl-D-erythritol 4-phosphate + CTP + H+ => 4-(cytidine 5-diphospho)-2-C-methyl-D-erythritol + Diphosphate  (cytosol)
   Genes: 511680.4.peg.1092

4. 4-(cytidine 5-diphospho)-2-C-methyl-D-erythritol kinase, EC 2.7.1.148
   4-(cytidine 5-diphospho)-2-C-methyl-D-erythritol + ATP => 2-phospho-4-(cytidine 5-diphospho)-2-C-methyl-D-erythritol + ADP + H+  (cytosol)
   Genes: 511680.4.peg.781

5. 2-C-methyl-D-erythritol 2,4-cyclodiphosphate synthase, EC 4.6.1.12
   2-phospho-4-(cytidine 5-diphospho)-2-C-methyl-D-erythritol => 2-C-methyl-D-erythritol 2,4-cyclodiphosphate + CMP  (cytosol)
   Genes: 511680.4.peg.940

6. 2C-methyl-D-erythritol 2,4 cyclodiphosphate dehydratase, EC 1.17.7.1
   2-C-methyl-D-erythritol 2,4-cyclodiphosphate + NADH => 1-hydroxy-2-methyl-2-(E)-butenyl 4-diphosphate + H2O + NAD+  (cytosol)
   Genes: 511680.4.peg.182

7. 1-hydroxy-2-methyl-2-(E)-butenyl 4-diphosphate reductase (dmpp), EC 1.17.1.2
   1-hydroxy-2-methyl-2-(E)-butenyl 4-diphosphate + H+ + NADH => Dimethylallyl diphosphate + H2O + NAD+  (cytosol)
   Genes: 511680.4.peg.77

8. 4-hydroxy-3-methylbut-2-enyl diphosphate reductase (NADP), reversible, EC 1.17.1.2
   1-hydroxy-2-methyl-2-(E)-butenyl 4-diphosphate + H+ + NADPH <=> Dimethylallyl diphosphate + H2O + NADP+  (cytosol)
   Genes: 511680.4.peg.77

9. 1-hydroxy-2-methyl-2-(E)-butenyl 4-diphosphate reductase (ipdp), EC 1.17.1.2
   1-hydroxy-2-methyl-2-(E)-butenyl 4-diphosphate + H+ + NADH => H2O + Isopentenyl diphosphate + NAD+  (cytosol)
   Genes: 511680.4.peg.77

10. geranylgeranyltranstransferase, EC 2.5.1.81
   2-trans,6-trans,10-trans-geranylgeranyl diphosphate(3-) + Isopentenyl diphosphate => all-trans-Pentaprenyl diphosphate + Diphosphate  (cytosol)
   Genes: 511680.4.peg.66

11. trans-pentaprenyltranstransferase, EC 2.5.1.90
   Isopentenyl diphosphate + all-trans-Pentaprenyl diphosphate => all-trans-Hexaprenyl diphosphate + Diphosphate  (cytosol)
   Genes: 511680.4.peg.66

12. trans-hexaprenyltranstransferase, EC 2.5.1.30
   all-trans-Hexaprenyl diphosphate + Isopentenyl diphosphate => all-trans-Heptaprenyl diphosphate + Diphosphate  (cytosol)
   Genes: 511680.4.peg.66

13. isopentenyl-diphosphateNAD(P)+ oxidoreductase, EC 1.17.1.2
   1-hydroxy-2-methyl-2-(E)-butenyl 4-diphosphate + H+ + NADPH => H2O + Isopentenyl diphosphate + NADP+  (cytosol)
   Genes: 511680.4.peg.77

Genes: 511680.4.peg.781, 511680.4.peg.77, 511680.4.peg.184, 511680.4.1509.peg, 511680.4.695.peg, 511680.4.peg.66, 511680.4.peg.182, 511680.4.peg.940, 511680.4.peg.1092

Subsystem: Terpenoid backbone biosynthesis